A KEGG organism pathway
Organism: Halomonas piscis (Prokaryotes > Bacteria > other Gammaproteobacteria > Halomonas)
Projected from a reference pathway through KEGG orthologs, so not all of it need apply to this organism.

## Reactions
- Benzoyl phosphate => Benzoate. Benzoyl phosphate + H2O <=> Benzoate + Orthophosphate (R01421, EC 3.6.1.7). Catalysed by acylphosphatase: P1P91_08535.
- Phenol => Catechol. Phenol + Oxygen + NADPH + H+ <=> Catechol + NADP+ + H2O (R00815, EC 1.14.13.7). Catalysed by phenol 2-monooxygenase (NADPH): P1P91_14855.
- Phenol => 4-Hydroxybenzoate. 4-Hydroxybenzoate <=> Phenol + CO2 (R01238, EC 4.1.1.61). Catalysed by flavin prenyltransferase: P1P91_09695.

Name of this pathway: Aminobenzoate degradation - Halomonas piscis
KEGG pathway hpis00627
Class: Metabolism > Xenobiotics biodegradation and metabolism
